Nicotinate and nicotinamide metabolism - Leptogranulimonas caecicola
KEGG pathway lcal00760
Organism: Leptogranulimonas caecicola (Prokaryotes > Bacteria > Actinomycetota > Leptogranulimonas)
Genes are placed on KEGG's reference pathway by orthology. The organism may not use every step.
Class: Metabolism > Metabolism of cofactors and vitamins

[NAD biosynthesis, aspartate => quinolinate => NAD (module M00115, partly present)]
1) L-Aspartate => Iminoaspartate. Reaction R00481 or R07410 or R07407. No gene is listed for this step.
2) Iminoaspartate => Quinolinate. Reaction R04292. No gene is listed for this step.
3) Quinolinate => Nicotinate D-ribonucleotide. Nicotinate D-ribonucleotide + Diphosphate + CO2 <=> Quinolinate + 5-Phospho-alpha-D-ribose 1-diphosphate (R03348, EC 2.4.2.19). Catalysed by nicotinate-nucleotide pyrophosphorylase (carboxylating): ATTO_03790.
4) Nicotinate D-ribonucleotide <=> Deamino-NAD+. ATP + Nicotinate D-ribonucleotide <=> Diphosphate + Deamino-NAD+ (R03005, EC 2.7.7.18). Catalysed by nicotinate-nucleotide adenylyltransferase: ATTO_10170.
5) Deamino-NAD+ => NAD+. ATP + Deamino-NAD+ + L-Glutamine + H2O <=> AMP + Diphosphate + NAD+ + L-Glutamate (R00257, EC 6.3.5.1). Catalysed by NAD+ synthase (glutamine-hydrolysing): nadE_2 (ATTO_15890).

[Further reactions]
Nicotinate D-ribonucleotide <=> Nicotinate. Nicotinate D-ribonucleotide + Diphosphate + ADP + Orthophosphate <=> Nicotinate + 5-Phospho-alpha-D-ribose 1-diphosphate + ATP + H2O + H+ (R01724, EC 6.3.4.21). Catalysed by nicotinate phosphoribosyltransferase: ATTO_12130.
Nicotinamide D-ribonucleotide <=> NAD+. ATP + Nicotinamide D-ribonucleotide <=> Diphosphate + NAD+ (R00137, EC 2.7.7.18). Catalysed by nicotinate-nucleotide adenylyltransferase: ATTO_10170.
NAD+ => Nicotinamide. NAD+ + Histone N6-acetyl-L-lysine + H2O <=> Nicotinamide + Histone-L-lysine + O-Acetyl-ADP-ribose + H+ (R10633, EC 2.3.1.286). Catalysed by NAD-dependent protein deacetylase/lipoamidase: cobB (ATTO_01810).
NAD+ => Nicotinamide. NAD+ + Protein N6-acetyl-L-lysine + H2O <=> Nicotinamide + Protein lysine + O-Acetyl-ADP-ribose + H+ (R10634, EC 2.3.1.286). Catalysed by NAD-dependent protein deacetylase/lipoamidase: cobB.
Nicotinamide D-ribonucleotide => Nicotinate D-ribonucleotide. Nicotinamide D-ribonucleotide + H2O <=> Nicotinate D-ribonucleotide + Ammonia (R02322, EC 3.5.1.42). Catalysed by nicotinamide-nucleotide amidase: ATTO_09450.
